Peroxisome - Cellulomonas flavigena
KEGG pathway cfl04146
Organism: Cellulomonas flavigena (Prokaryotes > Bacteria > Actinomycetota > Cellulomonas)
Genes are placed on KEGG's reference pathway by orthology. The organism may not use every step.
Class: Cellular Processes > Transport and catabolism

Peroxisomes are essential organelles that play a key role in redox signalling and lipid homeostasis. They contribute to many crucial metabolic processes such as fatty acid oxidation, biosynthesis of ether lipids and free radical detoxification. The biogenesis of peroxisomes starts with the early peroxins PEX3, PEX16 and PEX19 and proceeds via several steps. The import of membrane proteins into peroxisomes needs PEX19 for recognition, targeting and insertion via docking at PEX3. Matrix proteins in the cytosol are recognized by peroxisomal targeting signals (PTS) and transported to the docking complex at the peroxisomal membrane. Peroxisomes' deficiencies lead to severe and often fatal inherited peroxisomal disorders (PD). PDs are usually classified in two groups. The first group is disorders of peroxisome biogenesis which include Zellweger syndrome, and the second group is single peroxisomal enzyme deficiencies.

[Genes]
Cfla_2528: isocitrate dehydrogenase, NADP-dependent [K00031; EC 1.1.1.42]
Cfla_2935: acyl-CoA dehydrogenase domain protein [K00232; EC 1.3.3.6]
Cfla_1185: AMP-dependent synthetase and ligase [K01897; EC 6.2.1.3]
Cfla_1398: AMP-dependent synthetase and ligase [K01897; EC 6.2.1.3]
Cfla_2070: AMP-dependent synthetase and ligase [K01897; EC 6.2.1.3]
Cfla_2471: NAD(+) diphosphatase [K03426; EC 3.6.1.22]
Cfla_1622: Catalase [K03781; EC 1.11.1.6]
Cfla_2924: Catalase [K03781; EC 1.11.1.6]
Cfla_2079: Superoxide dismutase [K04564; EC 1.15.1.1]
Cfla_3343: superoxide dismutase copper/zinc binding protein [K04565; EC 1.15.1.1]
